Organism: Canis lupus familiaris
Source: Rat Genome Database Pathway Ontology annotations
Evidence codes: ISO sequence orthology

Genes annotated directly: ISO from SMPDB (22):
- CAD (carbamoyl-phosphate synthetase 2, aspartate transcarbamylase, and dihydroorotase)
- CANT1 (calcium activated nucleotidase 1)
- CDA (cytidine deaminase)
- CMPK2 (cytidine/uridine monophosphate kinase 2)
- CTPS1 (CTP synthase 1)
- DCTD (dCMP deaminase)
- DHODH (dihydroorotate dehydrogenase (quinone))
- DPYD (dihydropyrimidine dehydrogenase)
- DPYS (dihydropyrimidinase)
- DUT (deoxyuridine triphosphatase)
- GDA (guanine deaminase)
- ITPA (inosine triphosphatase)
- LOC480491 (GTP:AMP phosphotransferase AK3, mitochondrial)
- NME6 (NME/NM23 nucleoside diphosphate kinase 6)
- NT5C2 (5'-nucleotidase, cytosolic II)
- RRM2 (ribonucleotide reductase regulatory subunit M2)
- RRM2B (ribonucleotide reductase regulatory TP53 inducible subunit M2B)
- TK1 (thymidine kinase 1)
- TYMS (thymidylate synthetase)
- UCKL1 (uridine-cytidine kinase 1 like 1)
- UMPS (uridine monophosphate synthetase)
- UPB1 (beta-ureidopropionase 1)

Pathway: orotic aciduria 1 pathway
The most common form of the orotic acid inborn error metabolic disease pathway is due to deficiency in the uridine monophosphate (UMP) synthase enzyme.
Identifier: PW:0001605
Synonyms: orotic aciduria 1 disease pathway
Parent terms: is a orotic aciduria pathway
